Organism: Arabidopsis thaliana
Source: MapMan bin assignment (MapMan store resource 532)

Subgroup 1 (3):
- AT1G74870 (RING/U-box superfamily protein)
- AT3G48070 (RING/U-box superfamily protein)
- AT5G62910 (RING/U-box superfamily protein)

Subgroup 2 (5):
LOG2, LUL1, LUL2, LUL3, LUL4

Subgroup 3 (4):
- BRG1 (SBP (S-ribonuclease binding protein) family protein)
- RING (SBP (S-ribonuclease binding protein) family protein)
- BRG2 (zinc ion binding protein)
- BRG3 (SBP (S-ribonuclease binding protein) family protein)

Subgroup 4 (3):
AT1G18470 AT1G73950 AT1G68820

Subgroup 5 (3):
BTS AT1G18910 AT1G74770

Subgroup 6 (4):
AT3G62970, AT5G18650, AT5G22920, AT5G25560

Subgroup 7 (2):
AT2G47090, AT3G62240

Subgroup 8 (32):
AIRP2 AT1G13195 AT1G19310 AT1G24440 AT1G67800 AT1G69330 AT1G74370 AT1G74990 AT2G23780 AT2G42030 AT2G44410 AT3G29270 AT3G47160 AT3G58030 AT5G58787 DAL1 HUB1 HUB2 RGLG1 RGLG2 RGLG3 RGLG4 RMA1 RMA2 RMA3
SPL2 XBAT31 XBAT32 XBAT33 XBAT34 XBAT35 ZCF61

Subgroup 9 (131):
AT2G46494, ATL9, AT3G19910, AT1G74410, RFI2, CNI1, AT5G06490, AT5G01980, AT2G27940, AT1G15625, BRIZ2, AT2G35910, AT5G42940, AT4G15975, AT2G25410, AT1G63840, AT4G32600, AT5G53110, AT3G47180, AT4G24015, AT3G48030, AT2G15260, BRH1, ATL2, AT4G28890,
AT1G12760, AT4G09130, AT1G53190, AT3G13430, RDUF1, ATL6, AT4G00305, AT5G40250, AT5G10650, AT1G72200, AT2G34990, AT4G09110, AT2G20030, AT5G24870, AT2G42360, AT3G03550, AT1G80400, MBR2, AT5G17600, AT4G26400, RHA1B, AT1G20823, AT5G57750, AT2G42350, AT3G10910,
BRIZ1, AT1G17970, AT3G18930, ATL43, MEE16, RDUF2, AT4G00070, AT1G23980, ATL8, AT5G41400, ATL4, AT2G35420, AT1G49210, AT5G55970, ATCRT1, AT2G47560, CIP8, RING1, RIN3, AT5G46650, RHA1A, AT1G04360, AT3G14320, AT5G05280, ATL4H,
AT1G45180, RHA3A, AT5G43420, ATL1F, AT4G35840, ATL15, AT4G40070, AT1G49230, RHC1A, AT4G09100, AT4G26580, AT5G52140, AT2G46160, AT2G37150, MBR1, AT4G33565, RIN2, AT1G53820, AT4G10160, AT5G42200, AT4G17920, AT2G34000, RIE1, AT1G68070, AT3G15070,
AT1G33480, RHA3B, ATL5, AT1G73760, AT3G61180, AT5G66070, AT3G20395, NIP2, AT3G05545, AT1G72220, AT3G19950, AT4G11680, BB, AT1G55530, AT2G46493, AT4G10150, AT4G13490, AT1G36950, AT3G61550, AT5G01880, RHC2A, AT1G63170, AT4G30400, ATL3, AT4G09120,
AT1G49200, AT1G49220, AT2G46495, AT3G56580, AT4G31450, AT1G35330

Subgroup 10 (13):
- AT1G02610 (RING/FYVE/PHD zinc finger superfamily protein)
- AT1G14260 (RING/FYVE/PHD zinc finger superfamily protein)
- AT2G01275 (RING/FYVE/PHD zinc finger superfamily protein)
- AT2G02960 (RING/FYVE/PHD zinc finger superfamily protein)
- AT3G06330 (RING/U-box superfamily protein)
- AT3G09760 (RING/U-box superfamily protein)
- AT3G47550 (RING/FYVE/PHD zinc finger superfamily protein)
- AT5G03180 (RING/U-box superfamily protein)
- AT5G18760 (RING/U-box superfamily protein)
- AT5G38070 (RING/FYVE/PHD zinc finger superfamily protein)
- AT5G60580 (RING/U-box superfamily protein)
- AT5G62460 (RING/FYVE/PHD zinc finger superfamily protein)
- PIT1 (RING/FYVE/PHD zinc finger superfamily protein)

Subgroup 11 (15):
- AT4G27880 (Protein with RING/U-box and TRAF-like domain)
- AT5G62800 (Protein with RING/U-box and TRAF-like domain)
- AT1G66630 (Protein with RING/U-box and TRAF-like domain)
- AT3G61790 (Protein with RING/U-box and TRAF-like domain)
- AT5G37870 (Protein with RING/U-box and TRAF-like domain)
- AT1G66650 (Protein with RING/U-box and TRAF-like domain)
- AT2G41980 (Protein with RING/U-box and TRAF-like domain)
- AT5G37930 (Protein with RING/U-box and TRAF-like domain)
- AT5G53360 (TRAF-like superfamily protein)
- AT3G13672 (TRAF-like superfamily protein)
- AT1G66620 (Protein with RING/U-box and TRAF-like domain)
- AT1G66660 (Protein with RING/U-box and TRAF-like domain)
- SINAT2 (uncharacterized protein)
- AT5G37910 (Protein with RING/U-box and TRAF-like domain)
- AT5G37890 (Protein with RING/U-box and TRAF-like domain)

Subgroup 12 (2):
- AT1G17145 (RING/U-box superfamily protein)
- AT1G78420 (RING/U-box superfamily protein)

Subgroup 13 (4):
AT1G03365, AT2G35330, AT4G03000, AT1G32530

Subgroup 14 (2):
- AT2G20650 (RING/U-box superfamily protein)
- AT4G28370 (RING/U-box superfamily protein)

Subgroup 15 (2):
AT1G26800, AT1G14200

MapMan bin: Protein homeostasis > ubiquitin-proteasome system > ubiquitin-fold protein conjugation > ubiquitin conjugation (ubiquitylation) > ubiquitin-ligase E3 activities > RING-domain E3 ligase activities
Identifier: 19.2.2.1.4.3
Parent bin: Protein homeostasis > ubiquitin-proteasome system > ubiquitin-fold protein conjugation > ubiquitin conjugation (ubiquitylation) > ubiquitin-ligase E3 activities
Child terms with annotated genes: Protein homeostasis > ubiquitin-proteasome system > ubiquitin-fold protein conjugation > ubiquitin conjugation (ubiquitylation) > ubiquitin-ligase E3 activities > RING-domain E3 ligase activities > RING-C2-class E3 ligase (3); Protein homeostasis > ubiquitin-proteasome system > ubiquitin-fold protein conjugation > ubiquitin conjugation (ubiquitylation) > ubiquitin-ligase E3 activities > RING-domain E3 ligase activities > E3 ubiquitin ligase (LOG2/LUL) (5); Protein homeostasis > ubiquitin-proteasome system > ubiquitin-fold protein conjugation > ubiquitin conjugation (ubiquitylation) > ubiquitin-ligase E3 activities > RING-domain E3 ligase activities > E3 ubiquitin ligase (BRG) (4); Protein homeostasis > ubiquitin-proteasome system > ubiquitin-fold protein conjugation > ubiquitin conjugation (ubiquitylation) > ubiquitin-ligase E3 activities > RING-domain E3 ligase activities > E3 ubiquitin ligase (PPRT) (3); Protein homeostasis > ubiquitin-proteasome system > ubiquitin-fold protein conjugation > ubiquitin conjugation (ubiquitylation) > ubiquitin-ligase E3 activities > RING-domain E3 ligase activities > E3 ubiquitin ligase (HRZ/BTS/BTSL) (3); Protein homeostasis > ubiquitin-proteasome system > ubiquitin-fold protein conjugation > ubiquitin conjugation (ubiquitylation) > ubiquitin-ligase E3 activities > RING-domain E3 ligase activities > E3 ubiquitin ligase (CHY) (4); Protein homeostasis > ubiquitin-proteasome system > ubiquitin-fold protein conjugation > ubiquitin conjugation (ubiquitylation) > ubiquitin-ligase E3 activities > RING-domain E3 ligase activities > E3 ubiquitin ligase (SR1) (2); Protein homeostasis > ubiquitin-proteasome system > ubiquitin-fold protein conjugation > ubiquitin conjugation (ubiquitylation) > ubiquitin-ligase E3 activities > RING-domain E3 ligase activities > RING-HC-class E3 ligase (32); Protein homeostasis > ubiquitin-proteasome system > ubiquitin-fold protein conjugation > ubiquitin conjugation (ubiquitylation) > ubiquitin-ligase E3 activities > RING-domain E3 ligase activities > RING-H2-class ligase activities (131); Protein homeostasis > ubiquitin-proteasome system > ubiquitin-fold protein conjugation > ubiquitin conjugation (ubiquitylation) > ubiquitin-ligase E3 activities > RING-domain E3 ligase activities > RING-v-class E3 ligase (13); Protein homeostasis > ubiquitin-proteasome system > ubiquitin-fold protein conjugation > ubiquitin conjugation (ubiquitylation) > ubiquitin-ligase E3 activities > RING-domain E3 ligase activities > E3 ubiquitin ligase (SINA) (15); Protein homeostasis > ubiquitin-proteasome system > ubiquitin-fold protein conjugation > ubiquitin conjugation (ubiquitylation) > ubiquitin-ligase E3 activities > RING-domain E3 ligase activities > E3 ubiquitin ligase (DA2) (2); Protein homeostasis > ubiquitin-proteasome system > ubiquitin-fold protein conjugation > ubiquitin conjugation (ubiquitylation) > ubiquitin-ligase E3 activities > RING-domain E3 ligase activities > E3 ubiquitin ligase (PIR) (4); Protein homeostasis > ubiquitin-proteasome system > ubiquitin-fold protein conjugation > ubiquitin conjugation (ubiquitylation) > ubiquitin-ligase E3 activities > RING-domain E3 ligase activities > E3 ubiquitin ligase (FLY) (2); Protein homeostasis > ubiquitin-proteasome system > ubiquitin-fold protein conjugation > ubiquitin conjugation (ubiquitylation) > ubiquitin-ligase E3 activities > RING-domain E3 ligase activities > E3 ubiquitin ligase (SNIPER) (2)
